# Phosphotransferase system (PTS) - Shewanella khirikhana
KEGG pathway skh02060
Organism: Shewanella khirikhana (Prokaryotes > Bacteria > other Gammaproteobacteria > Shewanella)
Projected from a reference pathway through KEGG orthologs, so not all of it need apply to this organism.
Class: Environmental Information Processing > Membrane transport

[Interactions and regulation (reference wiring, genes placed by orthology)]
* ptsI_2 activates ptsH by phosphorylation.
* ptsH activates the complex of crr + ptsG and crr by phosphorylation.
* The complex of crr + ptsG is linked to D-Glucose 6-phosphate (relation type not given).
* crr is linked to Maltose 6'-phosphate/D-Glucose 6-phosphate (relation type not given).
* crr is linked to Arbutin 6-phosphate/Salicin 6-phosphate/6-Phospho-beta-D-glucosyl-(1,4)-D-glucose (relation type not given).
* crr is linked to N-Acetylmuramic acid 6-phosphate (relation type not given).
* crr is linked to alpha,alpha'-Trehalose 6-phosphate (relation type not given).
* D-Glucose is linked to the complex of crr + ptsG (relation type not given).
* Maltose/D-Glucose is linked to crr (relation type not given).
* ptsI_1 activates ptsO by phosphorylation.
* ptsO activates ptsN by phosphorylation.
* Arbutin/Salicin/Cellobiose is linked to crr (relation type not given).
* Nitrogen is linked to ptsN (relation type not given).
* alpha,alpha-Trehalose is linked to crr (relation type not given).
* N-Acetylmuramate is linked to crr (relation type not given).

[Genes]
* ptsI_2 (STH12_01325): Phosphoenolpyruvate-protein phosphotransferase [K08483; EC 2.7.3.9]
* ptsH (STH12_01326): Phosphocarrier protein HPr [K02784]
* crr (STH12_01324): Glucose-specific phosphotransferase enzyme IIA component [K02777; EC 2.7.1.-]
* ptsG (STH12_00688): PTS system glucose-specific EIICB component [K02779; EC 2.7.1.199]
* ptsI_1 (STH12_00394): Phosphoenolpyruvate-protein phosphotransferase [K08484; EC 2.7.3.9]
* ptsO (STH12_03013): Phosphocarrier protein NPr [K08485]
* ptsN (STH12_03011): Nitrogen regulatory protein [K02806; EC 2.7.1.-]
